One subsystem of AGORA2 Collinsella stercoris DSM 13279, a genome-scale metabolic model of Collinsella stercoris DSM 13279, version 2.01: 21 reactions and 15 genes.

1. 4-aminobenzoate synthase, EC 4.1.3.38
   4-amino-4-deoxychorismate → 4-Aminobenzoate + proton + Pyruvate  (cytosol)
   Genes: 445975.6.677.peg
   MetaNetX MNXR467

2. dihydropteroate synthase, EC 2.5.1.15
   2-Amino-4-hydroxy-6-hydroxymethyl-7,8-dihydropteridine + 4-Aminobenzoate → Dihydropteroate + Water  (cytosol)
   Genes: 445975.6.peg.1625
   MetaNetX MNXR1587

3. dihydrofolate synthase, EC 6.3.2.12
   ATP + Dihydropteroate + L-glutamate → ADP + 7,8-Dihydrofolate + proton + hydrogenphosphate  (cytosol)
   Genes: 445975.6.1319_11_19.peg
   MetaNetX MNXR32670

4. dihydrofolate reductase, EC 1.5.1.3
   7,8-Dihydrofolate + Nicotinamide adenine dinucleotide phosphate ⇌ Folate + Nicotinamide adenine dinucleotide phosphate - reduced  (cytosol)
   Genes: 445975.6.peg.1082
   MetaNetX MNXR2269

5. Dihydrofolate Reductase, EC 1.5.1.3
   7,8-Dihydrofolate + proton + Nicotinamide adenine dinucleotide phosphate - reduced ⇌ Nicotinamide adenine dinucleotide phosphate + 5,6,7,8-Tetrahydrofolate  (cytosol)
   Genes: 445975.6.1082_12.peg
   Rhea 15012; KEGG R00939; MetaNetX MNXR97401

6. TetrahydrofolateL-glutamate gamma-ligase (ADP-forming), EC 6.3.2.17
   ATP + L-glutamate + 5,6,7,8-Tetrahydrofolate → ADP + proton + hydrogenphosphate + Tetrahydrofolyl-[Glu](2)  (cytosol)
   Genes: 445975.6.1319_11_19.peg
   MetaNetX MNXR82872

7. Formate-Tetrahydrofolate Ligase, EC 6.3.2.17
   ATP + Formate + 5,6,7,8-Tetrahydrofolate → 10-Formyltetrahydrofolate + ADP + hydrogenphosphate  (cytosol)
   Genes: 445975.6.peg.1729
   MetaNetX MNXR2319

8. Folylpolyglutamate Synthetase (10Fthf), EC 6.3.2.17
   10-Formyltetrahydrofolate + ATP + 4 L-glutamate → 10-formyltetrahydrofolate-[Glu](5) + ADP + 3 Water + proton + hydrogenphosphate  (cytosol)
   Genes: 445975.6.peg.1319
   MetaNetX MNXR81305

9. Methenyltetrahydrofolate Cyclohydrolase, EC 3.5.4.9
   Water + 5,10-Methenyltetrahydrofolate ⇌ 10-Formyltetrahydrofolate + proton  (cytosol)
   Genes: 445975.6.peg.1727 and 445975.6.peg.1729
   Rhea 23703; KEGG R01655; MetaNetX MNXR101748

10. dihydropteroate synthase, EC 2.5.1.15
   2-Amino-4-hydroxy-6-hydroxymethyl-7,8-dihydropteridine diphosphate + 4-Aminobenzoate → Dihydropteroate + Diphosphate  (cytosol)
   Genes: 445975.6.1625.peg
   MetaNetX MNXR69004

11. alkaline phosphatase (Dihydroneopterin), EC 3.1.3.1
   7,8-dihydroneopterin 3-triphosphate(4-) + 3 Water → Dihydroneopterin + 2 proton + 3 hydrogenphosphate  (cytosol)
   Genes: 445975.6.peg.675
   MetaNetX MNXR603

12. dihydroneopterin aldolase, EC 4.1.2.25
   Dihydroneopterin → 2-Amino-4-hydroxy-6-hydroxymethyl-7,8-dihydropteridine + glycolaldehyde  (cytosol)
   Genes: 445975.6.1767_7.peg
   MetaNetX MNXR1567

13. 2-amino-4-hydroxy-6-hydroxymethyldihydropteridine diphosphokinase, EC 2.7.6.3
   2-Amino-4-hydroxy-6-hydroxymethyl-7,8-dihydropteridine + ATP → 2-Amino-4-hydroxy-6-hydroxymethyl-7,8-dihydropteridine diphosphate + AMP + proton  (cytosol)
   Genes: 445975.6.1625.peg or 445975.6.1767_7.peg
   MetaNetX MNXR55638

14. Dihydroneopterin triphosphate pyrophosphatase, EC 3.6.1.-
   7,8-dihydroneopterin 3-triphosphate(4-) + Water → Dihydroneopterin monophosphate + proton + Diphosphate  (cytosol)
   Genes: 445975.6.1768_6.peg
   MetaNetX MNXR1717

15. 5-Formethyltetrahydrofolate Cyclo-Ligase, EC 6.3.3.2
   5-formyltetrahydrofolate(2-) + ATP → ADP + 5,10-Methenyltetrahydrofolate + hydrogenphosphate  (cytosol)
   Genes: 445975.6.peg.23
   Rhea 10491; KEGG R02301; MetaNetX MNXR99668

16. Methylenetetrahydrofolate Dehydrogenase (NADP), EC 1.5.1.5
   5,10-Methylenetetrahydrofolate + Nicotinamide adenine dinucleotide phosphate ⇌ 5,10-Methenyltetrahydrofolate + Nicotinamide adenine dinucleotide phosphate - reduced  (cytosol)
   Genes: 445975.6.peg.1727
   Rhea 22815; KEGG R01220; MetaNetX MNXR101749

17. methylenetetrahydrofolate reductase NADPH2, EC 1.5.1.20
   5-Methyltetrahydrofolate + Nicotinamide adenine dinucleotide phosphate ⇌ 2 proton + 5,10-Methylenetetrahydrofolate + Nicotinamide adenine dinucleotide phosphate - reduced  (cytosol)
   Genes: 445975.6.peg.757
   MetaNetX MNXR3645

18. GTP 7, 8-8, 9-Dihydrolase, EC 3.5.4.16
   GTP + Water → Formamidopyrimidine nucleoside triphosphate  (cytosol)
   Genes: 445975.6.peg.1775
   MetaNetX MNXR2834

19. Formamidopyrimidine Nucleoside Triphosphate 7, 8-8, 9-Dihydrolase, EC 3.5.4.16
   Formamidopyrimidine nucleoside triphosphate + Water → 2,5-Diaminopyrimidine nucleoside triphosphate + Formate + proton  (cytosol)
   Genes: 445975.6.peg.1775
   MetaNetX MNXR85297

20. GTP 7, 8-8, 9-Dihydrolase, EC 3.5.4.16
   2,5-Diaminopyrimidine nucleoside triphosphate → 2,5-Diamino-6-(5-triphosphoryl-3,4-trihydroxy-2-oxopentyl)- amino-4-oxopyrimidine  (cytosol)
   Genes: 445975.6.peg.1775
   MetaNetX MNXR74388

21. 2-Amino-4-Hydroxy-6- (Erythro-1, 2, 3-Trihydroxypropyl) Dihydropteridine Triphosphate 7, 8-8, 9-Dihydrolase, EC 3.5.4.16
   7,8-dihydroneopterin 3-triphosphate(4-) + Water → 2,5-Diamino-6-(5-triphosphoryl-3,4-trihydroxy-2-oxopentyl)- amino-4-oxopyrimidine  (cytosol)
   Genes: 445975.6.peg.1775
   MetaNetX MNXR74304

Genes: 445975.6.677.peg, 445975.6.peg.675, 445975.6.peg.1082, 445975.6.1082_12.peg, 445975.6.1319_11_19.peg, 445975.6.1767_7.peg, 445975.6.peg.1625, 445975.6.1768_6.peg, 445975.6.1625.peg, 445975.6.peg.1319, 445975.6.peg.23, 445975.6.peg.1729, 445975.6.peg.757, 445975.6.peg.1727, 445975.6.peg.1775

Subsystem: Folate metabolism